# Ighg1
Organism: Mus musculus (translated from human by orthology)
Evidence: text mining, prediction, high-throughput screens or automatic expansion of pathway diagrams; not curated as such by hand
Identifier: A0A0A6YWR2

Text-mined or predicted regulation:
- Hlx (H2.0-like homeobox protein) induces transcription of Ighg1 [ExTRI; PMID 8094082]
- Vsx2 (Visual system homeobox 2) induces transcription of Ighg1 [ExTRI; PMID 12734361]
- Transcription factors without a cited paper, each regulates transcription of Ighg1: Esr1, Foxa1, Tfap2c [PAZAR, DoRothEA confidence D]